Peptidyl-diphthamide biosynthesis in Venturia effusa

Class: Protein modification. Proteins placed by automatic annotation (unreviewed entries).

Member: 2-(3-amino-3-carboxypropyl)histidine synthase (EC 2.5.1.108). Genes: DPH1 (FKW77_002795, A0A517LDG3)
  L-histidyl-[translation elongation factor 2] + S-adenosyl-L-methionine = 2-[(3S)-amino-3-carboxypropyl]-L-histidyl-[translation elongation factor 2] + S-methyl-5'-thioadenosine + H(+) [RHEA:36783]
Member: diphthine methyl ester synthase (EC 2.1.1.314). Genes: FKW77_004226 (A0A517LR45)
  2-[(3S)-amino-3-carboxypropyl]-L-histidyl-[translation elongation factor 2] + 4 S-adenosyl-L-methionine = diphthine methyl ester-[translation elongation factor 2] + 4 S-adenosyl-L-homocysteine + 3 H(+) [RHEA:42652]
Member. Genes: DPH3 (FKW77_001009, A0A517LD36)
  2 [3Fe-4S](0)-[protein] + 2 Fe(2+)-[Dph3] + NADH = 2 [4Fe-4S](1+)-[protein] + 2 [Dph3] + NAD(+) + H(+) [RHEA:71239]
  [3Fe-4S](1+)-[protein] + Fe(2+)-[Dph3] = [3Fe-4S](0)-[protein] + Fe(3+)-[Dph3] [RHEA:71235]
Other members. Genes: FKW77_002311 (A0A517KVY9), FKW77_003325 (A0A517L8Y8)
